Pyridoxal 5'-phosphate salvage in Oceanospirillum linum

Class: Cofactor metabolism. Proteins placed by automatic annotation (unreviewed entries).

Sub-pathway: pyridoxal 5'-phosphate from pyridoxine 5'-phosphate
Step 1 of 1: pyridoxal 5'-phosphate synthase (EC 1.4.3.5). Genes: pdxH (BTA35_0211460, A0A1T1HAQ8)
  pyridoxine 5'-phosphate + O2 = pyridoxal 5'-phosphate + H2O2 [RHEA:15149]
  pyridoxamine 5'-phosphate + O2 + H2O = pyridoxal 5'-phosphate + H2O2 + NH4(+) [RHEA:15817]
